L-phenylalanine degradation in Rattus norvegicus

Class: Amino-acid degradation. Proteins placed by automatic annotation (unreviewed entries).

Sub-pathway: acetoacetate and fumarate from L-phenylalanine
Step 1 of 6: phenylalanine 4-monooxygenase (EC 1.14.16.1). Genes: Pah (F7FDL3)
  (6R)-L-erythro-5,6,7,8-tetrahydrobiopterin + L-phenylalanine + O2 = (4aS,6R)-4a-hydroxy-L-erythro-5,6,7,8-tetrahydrobiopterin + L-tyrosine [RHEA:20273]
Step 4 of 6: homogentisate 1,2-dioxygenase (EC 1.13.11.5). Genes: Hgd (G3V6C2)
  homogentisate + O2 = 4-maleylacetoacetate + H(+) [RHEA:15449]
Step 5 of 6: maleylacetoacetate isomerase (EC 5.2.1.2); glutathione transferase (EC 2.5.1.18). Genes: Gstz1 (A0A0G2K6H2)
  4-maleylacetoacetate = 4-fumarylacetoacetate [RHEA:14817]
  RX + glutathione = an S-substituted glutathione + a halide anion + H(+) [RHEA:16437]
Step 6 of 6: fumarylacetoacetase (EC 3.7.1.2). Genes: Fah (F1M6W1)
  4-fumarylacetoacetate + H2O = acetoacetate + fumarate + H(+) [RHEA:10244]
